A KEGG organism pathway
Organism: Peptoniphilus harei (Prokaryotes > Bacteria > other Bacillota > Peptoniphilus)
Genes are placed on KEGG's reference pathway by orthology. The organism may not use every step.

Reactions
  1-Acyl-sn-glycerol 3-phosphate => Phosphatidate. Phosphatidate + CoA <=> 1-Acyl-sn-glycerol 3-phosphate + Acyl-CoA (R02241, EC 2.3.1.51). Catalysed by 1-acyl-sn-glycerol-3-phosphate acyltransferase: plsC (NCTC13077_00622).
  Glycerol => sn-Glycerol 3-phosphate. ATP + Glycerol <=> ADP + sn-Glycerol 3-phosphate (R00847, EC 2.7.1.30). Catalysed by glycerol kinase: glpK (NCTC13077_00011).
  Acyl phosphate + sn-Glycerol 3-phosphate => 1-Acyl-sn-glycerol 3-phosphate. Acyl phosphate + sn-Glycerol 3-phosphate <=> 1-Acyl-sn-glycerol 3-phosphate + Orthophosphate (R12241, EC 2.3.1.275). Catalysed by acyl phosphate:glycerol-3-phosphate acyltransferase: plsY (NCTC13077_00887).
  1,2-Diacyl-sn-glycerol => Phosphatidate. ATP + 1,2-Diacyl-sn-glycerol <=> ADP + Phosphatidate (R02240, EC 2.7.1.107). Catalysed by diacylglycerol kinase (ATP): dgkA (NCTC13077_00955); diacylglycerol kinase (ATP): dagK (NCTC13077_00249).
  Diglucosyldiacylglycerol => Glycerophosphoglycoglycerolipid. Phosphatidylglycerol + Diglucosyldiacylglycerol <=> 1,2-Diacyl-sn-glycerol + Glycerophosphoglycoglycerolipid (R05081, EC 2.7.8.20). Catalysed by lipoteichoic acid synthase: ltaS (NCTC13077_01573).
  alpha-Kojibiosyldiacylglycerol => Glycerophosphoglycoglycerolipid. Phosphatidylglycerol + alpha-Kojibiosyldiacylglycerol <=> 1,2-Diacyl-sn-glycerol + Glycerophosphoglycoglycerolipid (R10849, EC 2.7.8.20). Catalysed by lipoteichoic acid synthase: ltaS.
  D-Glyceraldehyde <=> D-Glycerate. D-Glyceraldehyde + NAD+ + H2O <=> D-Glycerate + NADH + H+ (R01752, EC 1.2.1.3). Catalysed by aldehyde dehydrogenase (NAD+): aldA (NCTC13077_00186).
  Acyl-[acyl-carrier protein] => Acyl phosphate. Acyl-[acyl-carrier protein] + Orthophosphate <=> Acyl phosphate + Acyl-carrier protein (R12240, EC 2.3.1.274). Catalysed by phosphate acyltransferase: plsX (NCTC13077_00702).

This pathway is Glycerolipid metabolism - Peptoniphilus harei.
KEGG pathway phar00561
Class: Metabolism > Lipid metabolism
